Organism: Zea mays
Source: MapMan bin assignment (MapMan store resource 537)

Gamma-glutamyl cyclotransferase (11):
- LOC109941553 (gamma-glutamylcyclotransferase pseudogene)
- LOC109945951 (uncharacterized LOC109945951)
- Zm00001d033364
- Zm00001d032220
- LOC103655712 (uncharacterized LOC103655712)
- Zm00001d031876
- LOC103626098 (gamma-glutamylcyclotransferase pseudogene)
- LOC100193117 (uncharacterized LOC100193117)
- Zm00001d019991
- LOC109945950 (uncharacterized LOC109945950)
- LOC100284213 (cation transport protein chaC)

Oxoprolinase (1):
- LOC103637109 (5-oxoprolinase)

Amidase (1):
LOC100273413

MapMan bin: Redox homeostasis > glutathione-based redox regulation > glutathione degradation
Identifier: 10.3.2
Parent bin: Redox homeostasis > glutathione-based redox regulation
Child terms with annotated genes: Redox homeostasis > glutathione-based redox regulation > glutathione degradation > gamma-glutamyl cyclotransferase (11); Redox homeostasis > glutathione-based redox regulation > glutathione degradation > oxoprolinase (1); Redox homeostasis > glutathione-based redox regulation > glutathione degradation > deaminated-glutathione amidase (1)
